One subsystem of KBase model GCF_000223905.1, a genome-scale metabolic model of Haloarcula hispanica ATCC 33960: 11 reactions and 8 genes.
The model file names no subsystems; reactions are grouped by the subsystem or pathway that their identifiers have in BiGG, VMH, KEGG or MetaCyc, so a group may be only a fragment of its pathway.

- L-Glutamine + Chorismate <-> L-Glutamate + ADC in the cytosol. chorismate:L-glutamine aminotransferase (EC 2.6.1.85), encoded by (HAH_RS06610 and HAH_RS18410) or trpG [HAH_RS10120] or (pabB [HAH_RS18405] and pabB [HAH_RS06605]). KEGG R01716.
- ATP + L-Glutamate + Dihydropteroate -> ADP + Phosphate + H+ + Dihydrofolate in the cytosol. 7,8-dihydropteroate:L-glutamate ligase (ADP-forming) (EC 6.3.2.12, 6.3.2.17), no gene assigned. KEGG R02237.
- ADC -> Pyruvate + H+ + ABEE in the cytosol. 4-amino-4-deoxychorismate pyruvate-lyase (EC 4.1.3.38), encoded by HAH_RS06615. KEGG R05553.
- ABEE + 2-Amino-4-hydroxy-6-hydroxymethyl-7-8-dihydropteridinediphosphate -> PPi + H+ + Dihydropteroate in the cytosol. 2-amino-4-hydroxy-6-hydroxymethyl-7,8-dihydropteridine-diphosphate:4-aminobenzoate 2-amino-4-hydroxydihydropteridine-6-methenyltransferase (EC 2.5.1.15), encoded by HAH_RS04810 and folP [HAH_RS04540] and folP [HAH_RS18230]. KEGG R03067.
- ABEE + 6-hydroxymethyl dihydropterin <-> H2O + Dihydropteroate in the cytosol. 2-amino-4-hydroxy-6-hydroxymethyl-7,8-dihydropteridine:4-aminobenzoate 2-amino-4-hydroxydihydropteridine-6-methenyltransferase (EC 2.5.1.15), encoded by HAH_RS04810 and folP [HAH_RS04540] and folP [HAH_RS18230]. KEGG R03066.
- H2O + GTP -> Formamidopyrimidine nucleoside triphosphate in the cytosol. GTP 8,9-hydrolase (EC 3.5.4.16), encoded by mptA [HAH_RS02645]. KEGG R00428.
- H2O + Formamidopyrimidine nucleoside triphosphate <-> Formate + H+ + 2,5-Diaminopyrimidine nucleoside triphosphate in the cytosol. formamidopyrimidine nucleoside triphosphate amidohydrolase (EC 3.5.4.16), encoded by mptA [HAH_RS02645]. KEGG R05046.
- 2,5-Diaminopyrimidine nucleoside triphosphate <-> 2,5-Diamino-6-(5'-triphosphoryl-3',4'-trihydroxy-2'-oxopentyl)- amino-4-oxopyrimidine in the cytosol. 2,5-Diaminopyrimidine nucleoside triphosphate mutase (EC 3.5.4.16), encoded by mptA [HAH_RS02645]. KEGG R05048.
- 2,5-Diamino-6-(5'-triphosphoryl-3',4'-trihydroxy-2'-oxopentyl)- amino-4-oxopyrimidine -> H2O + 7,8-Dihydroneopterin 3'-triphosphate in the cytosol. 2-Amino-4-hydroxy-6-(erythro-1,2,3-trihydroxypropyl) dihydropteridine triphosphate hydrolase (EC 3.5.4.16), encoded by mptA [HAH_RS02645]. KEGG R04639.
- 3 H2O + 7,8-Dihydroneopterin 3'-triphosphate -> 3 Phosphate + 3 H+ + Dihydroneopterin in the cytosol. 2-Amino-4-hydroxy-6-(erythro-1,2,3-trihydroxypropyl) dihydropteridine triphosphate phosphohydrolase (alkaline optimum) (EC 3.1.3.1), no gene assigned. KEGG R04620.
- Dihydroneopterin -> Glycolaldehyde + 6-hydroxymethyl dihydropterin in the cytosol. 2-amino-4-hydroxy-6-(D-erythro-1,2,3-trihydroxypropyl)-7,8-dihydropteridine glycolaldehyde-lyase (EC 4.1.2.25), no gene assigned. KEGG R03504.

Genes: HAH_RS04810, folP, mptA, HAH_RS06615, HAH_RS06610, HAH_RS18410, trpG, pabB

Subsystem: Folate biosynthesis